Organism: Aethionema arabicum
Source: PlantRegMap
Method: promoter scan with the factor's binding motif, no further support

Genes with the motif in their promoter (1561):
AA60G00150, AA37G00041, AA39G00431, AA91G00010, AA87G00144, AA53G00681, AA99G00012, AA31G00348, AA21G00034, AA60G00005, AA31G00330, AA44G00277, AA26G00061, AA61G00127, AA121G00003, AA18G00155, AA69G00012, AA3G00205, AA31G00308, AA44G00472, AA8G00085, AA32G01221, AA53G01238, AA29G00029, AA61G00628,
AA37G00134, AA53G01326, AA131G00054, AA5G00016, AA39G00803, AA87G00142, AA8G00251, AA2G00222, AA39G00427, AA32G00378, AA53G00503, AA420G00009, AA11G00111, AA44G00002, AA26G00199, AA208G00008, AA204G00005, AA31G00290, AA93G00052, AA21G00415, AA15G00193, AA58G00002, AA38G00028, AA577G00001, AA26G00283,
AA19G00350, AA61G00154, AA40G00437, AA33G00117, AA26G00746, AA30G00098, AA39G00073, AA54G00349, AA5G00167, AA19G00095, AA24G00055, AA273G00001, AA1290G00001, AA53G00452, AA40G00648, AA5G00212, AA119G00018, AA102G00059, AA74G00004, AA44G00545, AA74G00020, AA71G00024, AA32G00287, AA24G00009, AA56G00040,
AA18G00231, AA19G00328, AA90G00067, AA53G01193, AA87G00136, AA106G00016, AA31G00622, AA30G00210, AA30G00219, AA57G00435, AA4G00088, AA64G00014, AA11G00087, AA44G00413, AA45G00012, AA16G00078, AA317G00001, AA39G00025, AA75G00024, AA40G00135, AA31G00409, AA57G00456, AA39G00200, AA26G00073, AA32G00634,
AA39G00391, AA87G00378, AA53G00842, AA41G00042, AA21G00410, AA31G00653, AA34G00015, AA19G00316, AA40G00316, AA1G00115, AA32G01203, AA39G00607, AA65G00345, AA198G00022, AA4G00132, AA3G00082, AA67G00026, AA46G00185, AA4G00248, AA5G00033, AA32G00224, AA123G00156, AA10G00339, AA6G00185, AA97G00021,
AA2G00120, AA40G00337, AA53G00364, AA59G00007, AA33G00269, AA56G00039, AA29G00152, AA47G00031, AA53G00337, AA102G00319, AA61G00679, AA33G00202, AA8G00196, AA65G00350, AA21G00029, AA31G00874, AA6G00348, AA55G00017, AA459G00002, AA40G00652, AA122G00005, AA15G00025, AA56G00043, AA9G00126, AA12G00027,
AA39G00543, AA96G00073, AA19G00195, AA39G00373, AA32G00927, AA40G00156, AA12G00083, AA32G01089, AA26G00379, AA13G00004, AA251G00007, AA93G00013, AA102G00231, AA31G00551, AA32G00321, AA4G00047, AA26G00640, AA54G00153, AA33G00050, AA147G00002, AA13G00040, AA172G00007, AA87G00259, AA74G00003, AA26G00507,
AA53G00907, AA30G00089, AA53G00500, AA9G00138, AA39G00241, AA9G00050, AA18G00210, AA133G00013, AA54G00416, AA19G00155, AA26G00188, AA43G00125, AA3165G00003, AA118G00031, AA57G00162, AA41G00012, AA586G00004, AA65G00083, AA23G00040, AA32G00112, AA19G00049, AA171G00003, AA44G00571, AA47G00030, AA102G00085,
AA9G00139, AA61G00087, AA57G00436, AA57G00517, AA3G00184, AA131G00062, AA53G00920, AA52G00058, AA29G00063, AA102G00268, AA2G00005, AA32G01117, AA39G00482, AA57G00457, AA35G00032, AA6G00042, AA97G00020, AA30G00228, AA32G00237, AA11G00072, AA10G00286, AA347G00007, AA49G00032, AA499G00002, AA25G00052,
AA102G00246, AA44G00015, AA12G00082, AA5G00144, AA19G00460, AA102G00321, AA14G00084, AA21G00476, AA26G00659, AA53G00311, AA102G00313, AA79G00023, AA53G00236, AA40G00187, AA16G00090, AA6G00345, AA102G00325, AA45G00001, AA44G00563, AA12G00035, AA33G00075, AA61G00443, AA45G00009, AA33G00238, AA30G00088,
AA102G00183, AA61G00362, AA89G00039, AA109G00020, AA11G00021, AA60G00076, AA61G00616, AA87G00221, AA6G00234, AA621G00001, AA57G00464, AA116G00006, AA29G00166, AA39G00492, AA32G00928, AA9G00129, AA39G00467, AA102G00006, AA20G00114, AA56G00053, AA21G00028, AA6G00013, AA39G00302, AA93G00098, AA22G00049,
AA234G00002, AA20G00116, AA37G00110, AA51G00028, AA43G00009, AA19G00271, AA26G00286, AA93G00124, AA46G00135, AA53G01191, AA9G00043, AA53G00890, AA41G00020, AA143G00007, AA54G00354, AA25G00123, AA39G00740, AA13G00017, AA40G00483, AA44G00537, AA32G00079, AA67G00038, AA3G00204, AA65G00062, AA1026G00001,
AA32G01077, AA31G00646, AA32G00616, AA17G00006, AA61G00662, AA86G00006, AA5G00088, AA65G00099, AA17G00057, AA1G00066, AA53G01194, AA65G00115, AA32G00590, AA56G00020, AA53G00771, AA9G00078, AA453G00001, AA3G00233, AA31G00553, AA4G00046, AA46G00202, AA832G00004, AA2236G00001, AA32G00404, AA18G00080,
AA53G00582, AA2G00181, AA10G00429, AA53G00263, AA44G00442, AA40G00542, AA61G00165, AA26G00620, AA6G00172, AA60G00221, AA53G00600, AA115G00008, AA3G00275, AA32G00400, AA15G00078, AA56G00027, AA60G00135, AA30G00085, AA10G00172, AA53G00200, AA53G00232, AA53G00445, AA53G01123, AA53G01259, AA40G00479,
AA39G00725, AA53G00838, AA53G01397, AA20G00113, AA53G00873, AA37G00111, AA47G00026, AA6G00224, AA131G00039, AA123G00122, AA79G00041, AA106G00003, AA17G00003, AA32G00220, AA26G00608, AA137G00005, AA60G00006, AA31G00073, AA427G00004, AA77G00034, AA8G00110, AA87G00158, AA65G00341, AA44G00729, AA887G00001,
AA46G00193, AA26G00645, AA39G00195, AA742G00002, AA22G00006, AA39G00114, AA31G00481, AA61G00448, AA44G00138, AA40G00294, AA65G00063, AA21G00286, AA86G00010, AA39G00203, AA14G00089, AA634G00005, AA53G01043, AA57G00180, AA53G00595, AA1G00113, AA10G00416, AA20G00024, AA10G00277, AA53G00690, AA53G00586,
AA31G00519, AA38G00053, AA2G00108, AA53G01307, AA53G00622, AA61G00166, AA40G00665, AA53G00605, AA31G00796, AA87G00083, AA120G00005, AA74G00028, AA32G00374, AA29G00321, AA33G00344, AA74G00012, AA43G00012, AA31G00309, AA44G00503, AA57G00221, AA1359G00002, AA3G00311, AA4G00032, AA44G00158, AA44G00427,
AA26G00226, AA53G01236, AA45G00026, AA69G00041, AA31G00695, AA32G00188, AA534G00001, AA8G00043, AA19G00247, AA32G00247, AA6G00017, AA19G00116, AA47G00025, AA39G00040, AA39G00171, AA54G00141, AA21G00445, AA53G00832, AA31G00297, AA46G00119, AA40G00412, AA11G00069, AA56G00012, AA31G00040, AA32G00487,
AA210G00003, AA33G00265, AA113G00011, AA57G00011, AA30G00261, AA75G00038, AA31G00491, AA30G00357, AA15G00059, AA102G00159, AA26G00675, AA35G00076, AA26G00119, AA14G00100, AA8G00331, AA32G00593, AA32G00658, AA14G00088, AA93G00061, AA9G00024, AA17G00120, AA40G00154, AA13G00043, AA53G00401, AA96G00104,
AA61G00450, AA31G00829, AA40G00379, AA102G00310, AA3G00161, AA114G00015, AA6G00057, AA54G00072, AA53G00328, AA33G00153, AA31G00439, AA32G00876, AA61G00684, AA31G00196, AA31G00115, AA1649G00003, AA1G00093, AA65G00336, AA32G00431, AA20G00115, AA18G00009, AA160G00007, AA40G00658, AA26G00193, AA79G00007,
AA1305G00002, AA22G00070, AA21G00112, AA53G00230, AA62G00081, AA1G00068, AA83G00001, AA26G00089, AA8G00355, AA12G00017, AA53G01195, AA441G00002, AA217G00001, AA10G00364, AA50G00047, AA247G00005, AA26G00038, AA44G00599, AA371G00006, AA14G00007, AA60G00239, AA54G00087, AA8G00102, AA31G00025, AA120G00010,
AA33G00157, AA301G00001, AA53G01192, AA44G00499, AA39G00316, AA279G00006, AA3G00131, AA321G00001, AA427G00003, AA31G00577, AA32G01135, AA2G00103, AA5G00039, AA53G00892, AA46G00098, AA87G00264, AA15G00303, AA40G00190, AA254G00006, AA44G00456, AA102G00094, AA69G00005, AA32G00427, AA21G00460, AA53G01251,
AA33G00048, AA10G00347, AA3G00169, AA31G00150, AA2G00029, AA19G00477, AA39G00533, AA33G00283, AA102G00320, AA32G00952, AA1173G00003, AA88G00007, AA87G00277, AA65G00300, AA17G00026, AA37G00112, AA18G00016, AA31G00400, AA57G00512, AA123G00119, AA488G00002, AA21G00060, AA10G00044, AA99G00015, AA26G00265,
AA34G00005, AA1098G00001, AA32G01195, AA44G00437, AA53G00837, AA37G00187, AA53G01040, AA29G00060, AA79G00013, AA53G01235, AA46G00053, AA31G00476, AA31G00449, AA15G00272, AA123G00172, AA53G01149, AA60G00255, AA1015G00001, AA57G00379, AA44G00498, AA11G00089, AA228G00015, AA53G00778, AA19G00185, AA44G00444,
AA21G00332, AA9G00206, AA53G00762, AA26G00010, AA148G00007, AA32G00447, AA39G00670, AA10G00393, AA1G00127, AA87G00153, AA20G00092, AA4G00159, AA335G00001, AA61G00680, AA32G00193, AA119G00003, AA33G00233, AA762G00001, AA12G00050, AA57G00183, AA60G00254, AA18G00207, AA44G00351, AA30G00319, AA31G00801,
AA5G00001, AA57G00106, AA18G00022, AA21G00555, AA124G00013, AA53G01274, AA63G00016, AA53G00872, AA39G00663, AA83G00002, AA39G00219, AA74G00013, AA290G00006, AA5G00224, AA102G00216, AA19G00486, AA19G00072, AA21G00035, AA264G00006, AA57G00066, AA46G00097, AA26G00280, AA198G00009, AA4G00270, AA37G00165,
AA26G00748, AA32G00832, AA31G00251, AA19G00237, AA41G00030, AA26G00829, AA54G00222, AA1225G00001, AA93G00152, AA3G00317, AA46G00210, AA31G00349, AA207G00003, AA133G00007, AA31G00879, AA8G00050, AA26G00808, AA43G00124, AA57G00447, AA39G00407, AA52G00031, AA102G00340, AA44G00022, AA40G00480, AA53G00001,
AA19G00190, AA77G00016, AA30G00267, AA54G00103, AA44G00615, AA47G00006, AA75G00048, AA60G00116, AA54G00311, AA40G00216, AA208G00004, AA39G00303, AA561G00001, AA16G00036, AA21G00046, AA60G00085, AA9G00128, AA39G00197, AA61G00383, AA4G00026, AA18G00076, AA81G00062, AA75G00029, AA18G00029, AA9G00119,
AA1147G00001, AA32G00246, AA44G00284, AA8G00117, AA39G00498, AA29G00134, AA57G00067, AA123G00133, AA39G00372, AA3G00313, AA26G00272, AA29G00227, AA53G00233, AA6G00344, AA229G00006, AA118G00030, AA1G00021, AA44G00481, AA57G00265, AA39G00403, AA76G00022, AA102G00318, AA56G00069, AA53G00334, AA159G00005,
AA27G00214, AA93G00166, AA21G00027, AA2G00167, AA31G00684, AA14G00080, AA20G00058, AA39G00119, AA52G00048, AA40G00539, AA46G00113, AA264G00001, AA12G00159, AA44G00207, AA26G00580, AA11G00032, AA18G00127, AA15G00173, AA47G00021, AA81G00042, AA96G00063, AA27G00037, AA16G00023, AA39G00359, AA6G00301,
AA40G00664, AA32G00673, AA40G00672, AA78G00005, AA60G00055, AA191G00001, AA3G00244, AA53G00461, AA40G00029, AA43G00015, AA1980G00002, AA8G00247, AA39G00635, AA131G00061, AA29G00164, AA9G00155, AA32G00962, AA31G00667, AA9G00037, AA239G00001, AA39G00616, AA10G00344, AA40G00290, AA53G00415, AA10G00282,
AA4G00303, AA32G00343, AA34G00012, AA57G00496, AA616G00003, AA32G00942, AA31G00398, AA32G00857, AA4G00157, AA79G00002, AA57G00087, AA97G00023, AA104G00004, AA3G00312, AA87G00138, AA166G00014, AA10G00370, AA253G00004, AA99G00006, AA77G00036, AA4G00168, AA54G00254, AA54G00029, AA1304G00001, AA87G00102,
AA53G00648, AA21G00073, AA89G00056, AA291G00001, AA8G00140, AA31G00694, AA25G00065, AA8G00107, AA29G00005, AA102G00114, AA186G00003, AA60G00187, AA75G00043, AA61G00501, AA5G00122, AA17G00069, AA53G00274, AA176G00002, AA60G00280, AA27G00060, AA21G00104, AA26G00526, AA61G00293, AA21G00135, AA32G00320,
AA37G00192, AA43G00080, AA115G00011, AA26G00643, AA43G00101, AA54G00334, AA39G00583, AA53G01213, AA40G00170, AA53G00550, AA69G00015, AA54G00043, AA4G00018, AA26G00714, AA33G00301, AA44G00590, AA59G00014, AA198G00032, AA52G00007, AA57G00030, AA68G00019, AA44G00513, AA33G00104, AA40G00118, AA39G00813,
AA4G00241, AA30G00111, AA31G00704, AA40G00257, AA53G00632, AA102G00146, AA118G00057, AA123G00082, AA46G00147, AA12G00077, AA663G00004, AA53G00834, AA40G00061, AA20G00027, AA32G00316, AA89G00033, AA15G00072, AA251G00002, AA46G00156, AA38G00013, AA25G00069, AA4G00008, AA57G00338, AA60G00207, AA90G00060,
AA76G00027, AA21G00094, AA31G00769, AA53G00833, AA2G00080, AA46G00070, AA53G01320, AA10G00078, AA17G00119, AA44G00484, AA19G00438, AA61G00323, AA87G00222, AA26G00431, AA4G00320, AA21G00124, AA1G00125, AA39G00365, AA102G00021, AA93G00009, AA57G00034, AA11G00043, AA52G00035, AA39G00108, AA12G00040,
AA163G00011, AA3G00220, AA89G00019, AA62G00072, AA154G00007, AA61G00473, AA540G00001, AA54G00418, AA6G00163, AA26G00817, AA53G01003, AA626G00002, AA3G00310, AA123G00073, AA101G00012, AA32G01230, AA31G00447, AA5G00146, AA102G00028, AA105G00020, AA32G00888, AA40G00331, AA33G00041, AA65G00103, AA148G00001,
AA64G00024, AA21G00462, AA11G00048, AA31G00430, AA12G00130, AA93G00218, AA53G00843, AA123G00023, AA3G00101, AA53G01373, AA51G00036, AA77G00014, AA383G00002, AA57G00058, AA57G00080, AA84G00016, AA46G00132, AA44G00164, AA32G00957, AA19G00129, AA53G00619, AA53G01111, AA26G00465, AA3G00227, AA96G00031,
AA11G00152, AA46G00081, AA54G00004, AA53G00798, AA10G00487, AA19G00422, AA53G00447, AA57G00462, AA31G00152, AA121G00007, AA32G00001, AA571G00002, AA53G01179, AA481G00001, AA26G00577, AA39G00723, AA93G00108, AA21G00539, AA93G00051, AA53G01180, AA32G00594, AA25G00151, AA53G01244, AA53G01281, AA6G00184,
AA26G00163, AA96G00141, AA54G00336, AA31G00381, AA6G00338, AA33G00315, AA10G00469, AA665G00004, AA11G00103, AA5G00232, AA31G00750, AA10G00101, AA78G00019, AA5G00329, AA40G00218, AA53G00498, AA39G00549, AA22G00004, AA32G00935, AA57G00204, AA886G00002, AA12G00221, AA32G00348, AA16G00011, AA1938G00001,
AA38G00106, AA4G00327, AA93G00266, AA70G00017, AA383G00001, AA283G00008, AA22G00048, AA158G00001, AA39G00684, AA144G00011, AA53G00164, AA53G01262, AA39G00251, AA4G00006, AA32G00098, AA19G00041, AA20G00093, AA37G00170, AA32G01001, AA154G00013, AA26G00060, AA801G00001, AA32G01175, AA39G00649, AA30G00244,
AA22G00094, AA87G00302, AA39G00147, AA4G00024, AA93G00123, AA32G00351, AA26G00351, AA32G00006, AA96G00020, AA3G00048, AA38G00029, AA15G00295, AA102G00051, AA9G00127, AA87G00233, AA32G01109, AA4G00269, AA57G00135, AA188G00006, AA61G00648, AA32G00126, AA30G00193, AA31G00126, AA44G00566, AA16G00019,
AA15G00151, AA96G00021, AA10G00271, AA92G00007, AA32G00210, AA622G00003, AA53G00740, AA196G00003, AA29G00050, AA93G00140, AA19G00026, AA54G00032, AA44G00052, AA31G00707, AA26G00570, AA57G00285, AA11G00106, AA58G00015, AA15G00099, AA90G00066, AA81G00059, AA16G00114, AA53G01122, AA2G00004, AA21G00076,
AA26G00088, AA20G00001, AA57G00490, AA30G00004, AA32G00939, AA32G00576, AA57G00139, AA93G00156, AA10G00155, AA39G00202, AA37G00037, AA16G00107, AA53G01256, AA8G00324, AA118G00065, AA41G00021, AA4G00310, AA19G00415, AA79G00003, AA79G00018, AA37G00167, AA26G00656, AA19G00429, AA18G00180, AA40G00249,
AA53G01299, AA32G01228, AA37G00050, AA38G00068, AA19G00440, AA23G00043, AA41G00002, AA53G01137, AA39G00560, AA8G00260, AA62G00082, AA30G00377, AA20G00060, AA22G00081, AA37G00095, AA26G00774, AA10G00208, AA95G00010, AA996G00001, AA61G00022, AA54G00374, AA40G00037, AA26G00612, AA44G00606, AA969G00001,
AA462G00002, AA29G00223, AA5G00090, AA23G00071, AA39G00476, AA13G00120, AA40G00130, AA6G00028, AA12G00010, AA57G00181, AA53G00056, AA3G00236, AA37G00012, AA44G00041, AA32G01051, AA37G00166, AA102G00165, AA86G00004, AA1G00052, AA60G00287, AA33G00321, AA47G00029, AA26G00162, AA75G00037, AA12G00170,
AA25G00143, AA96G00071, AA26G00447, AA44G00009, AA87G00310, AA102G00078, AA26G00064, AA53G00662, AA26G00014, AA392G00003, AA114G00008, AA21G00452, AA38G00011, AA26G00313, AA22G00056, AA26G00768, AA20G00069, AA549G00001, AA54G00317, AA21G00560, AA61G00363, AA32G00036, AA27G00215, AA32G00583, AA93G00125,
AA5G00261, AA61G00510, AA44G00301, AA27G00186, AA44G00440, AA44G00433, AA10G00421, AA58G00035, AA84G00012, AA61G00009, AA25G00067, AA54G00273, AA88G00010, AA61G00593, AA4G00053, AA79G00039, AA53G00161, AA21G00123, AA46G00107, AA32G00635, AA2G00138, AA6G00237, AA62G00014, AA32G00122, AA290G00007,
AA25G00062, AA31G00414, AA31G00357, AA65G00288, AA37G00169, AA6G00123, AA57G00272, AA27G00207, AA89G00009, AA127G00016, AA12G00088, AA64G00008, AA107G00003, AA40G00039, AA3G00250, AA26G00113, AA367G00001, AA27G00006, AA33G00258, AA37G00100, AA18G00234, AA103G00016, AA32G00930, AA54G00234, AA21G00004,
AA7G00027, AA6G00112, AA12G00106, AA34G00025, AA65G00088, AA61G00321, AA85G00017, AA61G00014, AA4G00272, AA39G00622, AA33G00255, AA75G00035, AA8G00086, AA44G00591, AA53G00889, AA57G00489, AA61G00538, AA26G00282, AA12G00093, AA22G00076, AA5G00185, AA39G00152, AA57G00219, AA53G00226, AA87G00191,
AA29G00033, AA53G01041, AA33G00045, AA659G00002, AA53G00240, AA26G00411, AA23G00087, AA127G00015, AA31G00816, AA53G00160, AA39G00170, AA751G00002, AA8G00035, AA60G00091, AA4G00204, AA13G00028, AA41G00023, AA224G00004, AA33G00119, AA214G00008, AA6G00164, AA540G00004, AA65G00093, AA53G00026, AA44G00030,
AA53G01358, AA25G00017, AA538G00002, AA54G00045, AA10G00085, AA53G01357, AA25G00087, AA53G00903, AA21G00166, AA39G00454, AA35G00047, AA31G00254, AA31G00464, AA17G00094, AA4G00113, AA53G00696, AA53G00574, AA54G00168, AA56G00058, AA44G00226, AA96G00126, AA81G00014, AA43G00037, AA53G00165, AA5G00178,
AA2G00102, AA32G00104, AA61G00625, AA262G00005, AA54G00116, AA102G00247, AA85G00015, AA53G00207, AA13G00022, AA57G00360, AA70G00003, AA32G00091, AA53G01088, AA53G00752, AA137G00001, AA40G00062, AA32G00881, AA2G00028, AA40G00158, AA53G01036, AA57G00176, AA2G00212, AA54G00224, AA10G00184, AA44G00652,
AA31G00281, AA19G00447, AA53G01232, AA25G00006, AA31G00490, AA4G00142, AA32G00448, AA54G00255, AA32G01167, AA5G00152, AA131G00042, AA29G00298, AA31G00745, AA26G00206, AA93G00119, AA1G00172, AA53G01231, AA175G00005, AA46G00072, AA17G00029, AA57G00268, AA6G00330, AA30G00121, AA6G00220, AA2G00072,
AA29G00062, AA89G00004, AA5G00262, AA29G00189, AA31G00314, AA26G00688, AA44G00702, AA29G00165, AA65G00355, AA61G00317, AA53G00808, AA33G00326, AA26G00467, AA61G00633, AA31G00501, AA18G00013, AA202G00003, AA21G00231, AA31G00748, AA61G00333, AA61G00139, AA18G00161, AA32G00711, AA31G00273, AA61G00579,
AA20G00016, AA6G00339, AA102G00016, AA18G00072, AA40G00315, AA10G00171, AA15G00055, AA40G00171, AA61G00262, AA32G00908, AA53G00884, AA31G00023, AA22G00005, AA57G00130, AA25G00136, AA31G00810, AA44G00670, AA54G00341, AA60G00001, AA21G00160, AA57G00038, AA32G01204, AA79G00021, AA124G00022, AA53G01196,
AA20G00035, AA92G00001, AA19G00128, AA32G00361, AA16G00077, AA10G00129, AA54G00428, AA20G00079, AA40G00020, AA1247G00001, AA15G00302, AA44G00271, AA53G01072, AA29G00259, AA53G00898, AA10G00461, AA105G00019, AA87G00093, AA7G00043, AA12G00101, AA9G00029, AA38G00069, AA32G00002, AA334G00001, AA57G00257,
AA65G00142, AA93G00126, AA2G00168, AA54G00084, AA90G00021, AA8G00217, AA44G00292, AA40G00413, AA2G00058, AA3G00221, AA151G00009, AA3G00103, AA300G00001, AA39G00184, AA31G00201, AA31G00200, AA32G00746, AA123G00026, AA44G00045, AA32G01097, AA57G00010, AA29G00074, AA44G00428, AA54G00035, AA40G00311,
AA154G00001, AA356G00003, AA371G00008, AA2G00133, AA122G00003, AA110G00003, AA29G00333, AA32G00907, AA31G00232, AA2225G00001, AA4G00229, AA37G00040, AA6G00175, AA30G00251, AA25G00074, AA78G00002, AA31G00450, AA102G00210, AA709G00001, AA32G01022, AA12G00099, AA61G00348, AA21G00098, AA39G00252, AA7G00092,
AA2G00057, AA15G00098, AA52G00024, AA228G00016, AA65G00309, AA31G00001, AA31G00823, AA1643G00001, AA116G00005, AA102G00322, AA33G00063, AA32G01219, AA93G00103, AA9G00085, AA21G00111, AA24G00072, AA9G00051, AA996G00004, AA93G00157, AA43G00084, AA31G00016, AA6G00011, AA46G00077, AA31G00643, AA33G00203,
AA11G00063, AA11G00108, AA40G00484, AA31G00873, AA40G00104, AA39G00205, AA252G00003, AA21G00172, AA53G01260, AA87G00272, AA273G00002, AA139G00008, AA118G00034, AA22G00041, AA123G00165, AA25G00034, AA39G00749, AA21G00402, AA53G00003, AA38G00067, AA32G01149, AA53G01315, AA30G00030, AA33G00319, AA10G00027,
AA30G00163, AA31G00783, AA15G00087, AA8G00211, AA10G00417, AA78G00033, AA16G00024, AA78G00004, AA96G00075, AA40G00250, AA30G00358, AA8G00237, AA8G00022, AA65G00170, AA53G01329, AA40G00330, AA32G01057, AA31G00108, AA56G00047, AA26G00316, AA53G01377, AA40G00588, AA102G00314, AA30G00316, AA47G00020,
AA5G00071, AA1972G00002, AA5G00281, AA33G00244, AA12G00216, AA10G00381, AA386G00002, AA198G00011, AA10G00205, AA44G00643, AA18G00048

Regulon: AA16G00102 targets
